CTP biosynthesis via de novo pathway in Helicobacter cetorum MIT 99-5656

Class: Pyrimidine metabolism. Proteins placed by automatic annotation (unreviewed entries).

Sub-pathway: UDP from UMP (UMPK route)
Step 1 of 1: UMP kinase (EC 2.7.4.22). Genes: pyrH (HCD_07005, I0ETX9)
  UMP + ATP = UDP + ADP [RHEA:24400]

Sub-pathway: CTP from UDP
Step 2 of 2: CTP synthase (glutamine hydrolyzing) (EC 6.3.4.2). Genes: pyrG (HCD_02090, I0ER73)
  UTP + L-glutamine + ATP + H2O = CTP + L-glutamate + ADP + phosphate + 2 H(+) [RHEA:26426]
  UTP + NH4(+) + ATP = CTP + ADP + phosphate + 2 H(+) [RHEA:16597]
  L-glutamine + H2O = L-glutamate + NH4(+) [RHEA:15889]
